UDP-alpha-D-xylose biosynthesis in Leptospira terpstrae serovar Hualin str. LT 11-33 = ATCC 700639

Class: Nucleotide-sugar biosynthesis. Proteins placed by automatic annotation (unreviewed entries).

Other members. Genes: LEP1GSC203_3522 (N1W4Z6)
